Peptidoglycan biosynthesis in Aurantimonas manganoxydans SI85-9A1

Class: Cell wall biogenesis. Proteins placed by automatic annotation (unreviewed entries).

Member: D-alanine--D-alanine ligase (EC 6.3.2.4). Genes: ddl (SI859A1_02330, Q1YM67)
  2 D-alanine + ATP = D-alanyl-D-alanine + ADP + phosphate + H(+) [RHEA:11224]
Member: UDP-N-acetylmuramate dehydrogenase (EC 1.3.1.98). Genes: murB (SI859A1_02331, Q1YM66)
  UDP-N-acetyl-alpha-D-muramate + NADP(+) = UDP-N-acetyl-3-O-(1-carboxyvinyl)-alpha-D-glucosamine + NADPH + H(+) [RHEA:12248]
Member: glutamate racemase (EC 5.1.1.3). Genes: murI (SI859A1_01163, Q1YEB2)
  L-glutamate = D-glutamate [RHEA:12813]
Member: UDP-N-acetylmuramoyl-L-alanine--D-glutamate ligase (EC 6.3.2.9). Genes: murD (SI859A1_02335, Q1YM62)
  UDP-N-acetyl-alpha-D-muramoyl-L-alanine + D-glutamate + ATP = UDP-N-acetyl-alpha-D-muramoyl-L-alanyl-D-glutamate + ADP + phosphate + H(+) [RHEA:16429]
Member: UDP-N-acetylglucosamine 1-carboxyvinyltransferase (EC 2.5.1.7). Genes: murA (SI859A1_03154, Q1YFM6)
  phosphoenolpyruvate + UDP-N-acetyl-alpha-D-glucosamine = UDP-N-acetyl-3-O-(1-carboxyvinyl)-alpha-D-glucosamine + phosphate [RHEA:18681]
Member: UDP-N-acetylmuramate--L-alanine ligase (EC 6.3.2.8). Genes: murC (SI859A1_02332, Q1YM65)
  UDP-N-acetyl-alpha-D-muramate + L-alanine + ATP = UDP-N-acetyl-alpha-D-muramoyl-L-alanine + ADP + phosphate + H(+) [RHEA:23372]
Member: UDP-N-acetylmuramoyl-L-alanyl-D-glutamate--2,6-diaminopimelate ligase (EC 6.3.2.13). Genes: murE (SI859A1_02338, Q1YM59)
  UDP-N-acetyl-alpha-D-muramoyl-L-alanyl-D-glutamate + meso-2,6-diaminopimelate + ATP = UDP-N-acetyl-alpha-D-muramoyl-L-alanyl-gamma-D-glutamyl-meso-2,6-diaminopimelate + ADP + phosphate + H(+) [RHEA:23676]
Member: peptidoglycan glycosyltransferase (EC 2.4.99.28). Genes: SI859A1_03447 (Q1YET5), mtgA (SI859A1_02986, Q1YG42), SI859A1_01027 (Q1YJH2), SI859A1_01010 (Q1YJI9), SI859A1_01834 (Q1YNK4)
  [GlcNAc-(1->4)-Mur2Ac(oyl-L-Ala-gamma-D-Glu-L-Lys-D-Ala-D-Ala)](n)-di-trans,octa-cis-undecaprenyl diphosphate + beta-D-GlcNAc-(1->4)-Mur2Ac(oyl-L-Ala-gamma-D-Glu-L-Lys-D-Ala-D-Ala)-di-trans,octa-cis-undecaprenyl diphosphate = [GlcNAc-(1->4)-Mur2Ac(oyl-L-Ala-gamma-D-Glu-L-Lys-D-Ala-D-Ala)](n+1)-di-trans,octa-cis-undecaprenyl diphosphate + di-trans,octa-cis-undecaprenyl diphosphate + H(+) [RHEA:23708]
Member: UDP-N-acetylmuramoyl-tripeptide--D-alanyl-D-alanine ligase (EC 6.3.2.10). Genes: murF (SI859A1_02337, Q1YM60)
  D-alanyl-D-alanine + UDP-N-acetyl-alpha-D-muramoyl-L-alanyl-gamma-D-glutamyl-meso-2,6-diaminopimelate + ATP = UDP-N-acetyl-alpha-D-muramoyl-L-alanyl-gamma-D-glutamyl-meso-2,6-diaminopimeloyl-D-alanyl-D-alanine + ADP + phosphate + H(+) [RHEA:28374]
Member: phospho-N-acetylmuramoyl-pentapeptide-transferase (EC 2.7.8.13). Genes: mraY (SI859A1_02336, Q1YM61)
  UDP-N-acetyl-alpha-D-muramoyl-L-alanyl-gamma-D-glutamyl-meso-2,6-diaminopimeloyl-D-alanyl-D-alanine + di-trans,octa-cis-undecaprenyl phosphate = di-trans,octa-cis-undecaprenyl diphospho-N-acetyl-alpha-D-muramoyl-L-alanyl-D-glutamyl-meso-2,6-diaminopimeloyl-D-alanyl-D-alanine + UMP [RHEA:28386]
Member: undecaprenyldiphospho-muramoylpentapeptide beta-N-acetylglucosaminyltransferase (EC 2.4.1.227). Genes: murG (SI859A1_02333, Q1YM64)
  di-trans,octa-cis-undecaprenyl diphospho-N-acetyl-alpha-D-muramoyl-L-alanyl-D-glutamyl-meso-2,6-diaminopimeloyl-D-alanyl-D-alanine + UDP-N-acetyl-alpha-D-glucosamine = di-trans,octa-cis-undecaprenyl diphospho-[N-acetyl-alpha-D-glucosaminyl-(1->4)]-N-acetyl-alpha-D-muramoyl-L-alanyl-D-glutamyl-meso-2,6-diaminopimeloyl-D-alanyl-D-alanine + UDP + H(+) [RHEA:31227]
Other members. Genes: SI859A1_03645 (Q1YDX9), SI859A1_03287 (Q1YF94), murJ (SI859A1_03238, Q1YFE3), SI859A1_02896 (Q1YGD0), SI859A1_02871 (Q1YGF5), SI859A1_00403 (Q1YH36), SI859A1_00402 (Q1YH37), SI859A1_01441 (Q1YIN2), SI859A1_01361 (Q1YIV9), SI859A1_01281 (Q1YJ39), SI859A1_01279 (Q1YJ41), SI859A1_01278 (Q1YJ42), SI859A1_00717 (Q1YKC6), SI859A1_00656 (Q1YKI7), SI859A1_02498 (Q1YLP9), SI859A1_02243 (Q1YMF4), SI859A1_01808 (Q1YNN0)
